Cysteine and methionine metabolism in unclassified Clostridiales Family XIII. Incertae Sedis (metagenomic species pangenome msp_0707)
Subsystem of Gut microbiome atlas model msp_0707, a genome-scale metabolic model of unclassified Clostridiales Family XIII. Incertae Sedis (metagenomic species pangenome msp_0707). It holds 27 reactions.
The model file names no subsystems; reactions are grouped by the subsystem or pathway that their identifiers have in BiGG, VMH, KEGG or MetaCyc, so a group may be only a fragment of its pathway.

1. serine O-acetyltransferase, EC 2.3.1.30
   Acetyl-CoA + L-Serine -> CoA + O-Acetyl-L-serine  (cytosol)

2. O3-Acetyl-L-serine acetate-lyase (adding hydrogen sulfide), EC 2.5.1.47, 2.5.1.65, 4.2.99.8
   H2S + O-Acetyl-L-serine -> Acetate + H+ + L-Cysteine  (cytosol)

3. O-Acetyl-L-homoserine succinate-lyase (adding cysteine), EC 2.5.1.49, 4.2.99.9
   L-Cysteine + O-Acetyl-L-homoserine <-> Acetate + Cystathionine  (cytosol)

4. L-Cysteine L-homocysteine-lyase (deaminating), EC 4.1.99.1, 4.4.1.1, 4.4.1.8
   H2O + L-Cysteine -> NH3 + Pyruvate + H2S  (cytosol)

5. L-Cystine Lysteine-lyase (deaminating), EC 4.4.1.1, 4.4.1.8
   H2O + L-Cystine <-> NH3 + Pyruvate + Thiocysteine  (cytosol)

6. O-Acetyl-L-homoserine acetate-lyase (adding methanethiol), EC 2.5.1.49, 4.2.99.8, 4.2.99.10
   H2S + O-Acetyl-L-homoserine -> Acetate + H+ + Homocysteine  (cytosol)

7. S-Adenosyl-L-homocysteine hydrolase, EC 3.3.1.1
   Adenosine + Homocysteine -> H2O + S-Adenosyl-homocysteine  (cytosol)

8. S-Adenosyl-L-homocysteine homocysteinylribohydrolase, EC 3.2.2.9
   H2O + S-Adenosyl-homocysteine <-> Adenine + S-Ribosylhomocysteine  (cytosol)

9. Methylthioadenosine methylthioribohydrolase, EC 3.2.2.16, 3.2.2.9
   H2O + 5-Methylthioadenosine <-> Adenine + 5-Methylthio-D-ribose  (cytosol)

10. 5'-Methylthioadenosine:orthophosphate, EC 2.4.2.28
   Phosphate + H+ + 5-Methylthioadenosine <-> Adenine + methylthioribose-1-phosphate  (cytosol)

11. 5-Methylthio-5-deoxy-D-ribose-1-phosphate ketol-isomerase, EC 5.3.1.23
   methylthioribose-1-phosphate <-> methylthioribulose-1-phosphate  (cytosol)

12. 5-Methyltetrahydrofolate:L-homocysteine S-methyltransferase, EC 2.1.1.13, 2.1.1.14
   5-Methyltetrahydrofolate + Homocysteine -> L-Methionine + Tetrahydrofolate  (cytosol)

13. ATP:L-methione S-adenosyltransferase, EC 2.5.1.6
   H2O + ATP + L-Methionine <-> Phosphate + PPi + S-Adenosyl-L-methionine  (cytosol)

14. S-Adenosyl-L-methionine:DNA (cytosine-5-)-methyltransferase, EC 2.1.1.37
   S-Adenosyl-L-methionine + DNA cytosine -> S-Adenosyl-homocysteine + H+ + DNA 5-methylcytosine  (cytosol)

15. L-Methionine methanethiol-lyase (deaminating), EC 4.4.1.11
   H2O + L-Methionine <-> NH3 + 2-Oxobutyrate + MTTL  (cytosol)

16. 2-keto-4-methylthiobutyrate transamination, EC 2.6.1.5, 2.6.1.57
   L-Glutamate + 4-methylthio 2-oxobutyrate <-> 2-Oxoglutarate + L-Methionine  (cytosol)

17. L-Cysteine:2-oxoglutarate aminotransferase, EC 2.6.1.3, 2.6.1.1
   2-Oxoglutarate + L-Cysteine <-> L-Glutamate + Mercaptopyruvate  (cytosol)

18. L-Cysteate:2-oxoglutarate aminotransferase, EC 2.6.1.1
   2-Oxoglutarate + L-Cysteate <-> L-Glutamate + 3-Sulfopyruvate  (cytosol)

19. 3-Sulfino-L-alanine:2-oxoglutarate aminotransferase, EC 2.6.1.1
   L-Glutamate + 3-Sulfinopyruvate -> 2-Oxoglutarate + 3-Sulfinoalanine  (cytosol)

20. 3-Mercaptolactate:NAD+ oxidoreductase, EC 1.1.1.27
   NADH + H+ + Mercaptopyruvate -> NAD + 3-Mercaptolactate  (cytosol)

21. L-Serine hydro-lyase (deaminating), EC 4.3.1.17
   L-Serine <-> H2O + Dehydroalanine  (cytosol)

22. Acetyl-CoA:L-homoserine O-acetyltransferase, EC 2.3.1.31
   Acetyl-CoA + L-Homoserine -> CoA + O-Acetyl-L-homoserine  (cytosol)

23. O-Acetyl-L-homoserine acetate-lyase (adding methanethiol), EC 2.5.1.49
   H2S2O3 + O-Acetyl-L-homoserine + trdrd -> Acetate + Sulfite + Homocysteine + trdox  (cytosol)

24. Succinyl-CoA:L-homoserine O-succinyltransferase, EC 2.3.1.46
   Succinyl-CoA + L-Homoserine -> CoA + O-Succinyl-L-homoserine  (cytosol)

25. D-Cysteine sulfide-lyase (deaminating), EC 4.4.1.15
   H2O + D-Cysteine -> NH3 + Pyruvate + H2S  (cytosol)

26. L-methionine:oxidized-thioredoxin S-oxidoreductase, EC 1.8.4.13, 1.8.4.14
   L-Methionine S-oxide + trdrd -> H2O + L-Methionine + trdox  (cytosol)

27. L-cysteate bisulfite-lyase (deaminating), EC 4.4.1.25
   H2O + L-Cysteate -> NH3 + Pyruvate + Sulfite  (cytosol)